Cdx2
Organism: Mus musculus (translated from human by orthology)
Evidence: text mining, prediction, high-throughput screens or automatic expansion of pathway diagrams; not curated as such by hand
Identifier: P43241
Protein name: Homeobox protein CDX-2

Text-mined or predicted regulation:
Ahr induces transcription of Cdx2 [ExTRI; PMID 9013767]
Nr1h4 (Bile acid receptor) induces transcription of Cdx2 [GEREDB; PMID 20104269]
Tcf4 induces transcription of Cdx2 [GEREDB; PMID 18655789]
Tead4 (Transcriptional enhancer factor TEF-3) induces transcription of Cdx2 [GEREDB; PMID 19289085]
Transcription factors without a cited paper, each regulates transcription of Cdx2: Cebpa, Ctcf, Foxp1, Prdm14, Tfap2c [PAZAR, DoRothEA confidence D]; Ctbp2, Suz12, Tcf12 [ENCODE-proximal]; Foxa1 [ARACNe-GTEx, PAZAR, DoRothEA confidence D]; Lef1, Pcgf2 [ReMap, DoRothEA confidence D]
Phosphorylation at Ser60 by Mapk14 [KEA; PMID 17570479]; Cdk2 [KEA; PMID 17570479]; Gsk3b [KEA; PMID 17570479]